Multi-process regulation > circadian clock system > evening element regulation > clock factor (REVEILLE)
Asparagus officinalis, MapMan bin assignment (PLAZA 5.0)

Identifier: 27.1.6.2
Parent bin: Multi-process regulation > circadian clock system > evening element regulation

Genes assigned to this bin (3):
- evm.TU.AsparagusV1_04.2318.V1.1
- evm.TU.AsparagusV1_07.375.V1.1
- evm.TU.AsparagusV1_10.248.V1.1
